Organism: Pichia membranifaciens. Proteins placed by automatic annotation (unreviewed entries).

Sub-pathway: L-glutamate from 2-oxoglutarate and L-glutamine (NADP(+) route)
Step 1 of 1: glutamate synthase (NADPH) (EC 1.4.1.13); glutamate synthase (NADH) (EC 1.4.1.14). Genes: PMKS-003657 (A0A1Q2YKT3)
  2 L-glutamate + NADP(+) = L-glutamine + 2-oxoglutarate + NADPH + H(+) [RHEA:15501]
  2 L-glutamate + NAD(+) = L-glutamine + 2-oxoglutarate + NADH + H(+) [RHEA:13753]

Pathway: L-glutamate biosynthesis via GLT pathway (amino-acid biosynthesis) in Pichia membranifaciens.
